Vitamin digestion and absorption - Eucyclogobius newberryi (tidewater goby)
KEGG pathway eny04977
Organism: Eucyclogobius newberryi (tidewater goby) (Eukaryotes > Animals > Fishes > other Teleostei)
Projected from a reference pathway through KEGG orthologs, so not all of it need apply to this organism.
Class: Organismal Systems > Digestive system

[Interactions and regulation (reference wiring, genes placed by orthology)]
* cubn binds amn.
* Cyanocobalamin/Methylcobalamin/Cobamide coenzyme binds cubn.
* Cyanocobalamin/Methylcobalamin/Cobamide coenzyme binds mmachc.
* tcn2 binds Cyanocobalamin/Methylcobalamin/Cobamide coenzyme.
* Retinol binds rbp2b/140376120 [RBP2].

[Genes]
* btd (140361562): biotinidase [K01435; EC 3.5.1.12]
* abcc1 (140357817): ATP-binding cassette, subfamily C (CFTR/MRP), member 1 [K05665; EC 7.6.2.3]
* abcc6a (140377077): ATP-binding cassette, subfamily C (CFTR/MRP), member 1 [K05665; EC 7.6.2.3]
* 140378270: ATP-binding cassette, subfamily C (CFTR/MRP), member 1 [K05665; EC 7.6.2.3]
* abcd4 (140357858): ATP-binding cassette, subfamily D (ALD), member 4 [K05678; EC 7.6.2.8]
* scarb1 (140367666): scavenger receptor class B, member 1 [K13885]
* 140350910: pancreatic triacylglycerol lipase [K14073; EC 3.1.1.3]
* slc5a6a (140359208): solute carrier family 5 (sodium-dependent multivitamin transporter), member 6 [K14386]
* 140370106: solute carrier family 5 (sodium-dependent multivitamin transporter), member 6 [K14386]
* apoba (140370976): apolipoprotein B [K14462]
* slc19a1 (140362703): solute carrier family 19 (folate transporter), member 1 [K14609]
* slc19a2 (140362020): solute carrier family 19 (thiamine transporter), member 2/3 [K14610]
* slc19a3b (140370618): solute carrier family 19 (thiamine transporter), member 2/3 [K14610]
* 140372596: solute carrier family 19 (thiamine transporter), member 2/3 [K14610]
* 140372613: solute carrier family 19 (thiamine transporter), member 2/3 [K14610]
* 140372623: solute carrier family 19 (thiamine transporter), member 2/3 [K14610]
* slc19a3a (140374631): solute carrier family 19 (thiamine transporter), member 2/3 [K14610]
* slc23a4 (140349293): solute carrier family 23 (nucleobase transporter), member 1 [K14611]
* 140349299: solute carrier family 23 (nucleobase transporter), member 1 [K14611]
* slc23a1 (140372553): solute carrier family 23 (nucleobase transporter), member 1 [K14611]
* slc46a1 (140377277): MFS transporter, PCFT/HCP family, solute carrier family 46 (folate transporter), member 1 [K14613]
* cubn (140364854): cubilin [K14616]
* lmbrd1 (140351201): LMBR1 domain-containing protein 1 [K14617]
* mmachc (140354304): cyanocobalamin reductase (cyanide-eliminating) / alkylcobalamin dealkylase [K14618; EC 1.16.1.6, 2.5.1.151]
* tcn2 (140347637): transcobalamin-2 [K14619]
* slc52a3-2a (140362099): riboflavin transporter 2 [K14620]
* slc52a3-1 (140362917): riboflavin transporter 2 [K14620]
* slc52a3-2b (140374026): riboflavin transporter 2 [K14620]
* plb1 (140370337): phospholipase B1, membrane-associated [K14621; EC 3.1.1.4, 3.1.1.5]
* rbp2b (140356368): retinol binding protein 2 [K14622]
* 140376120: retinol binding protein 2 [K14622]
* amn (140358423): protein amnionless [K18259]
